A KEGG organism pathway
Organism: Mucinivorans hirudinis (Prokaryotes > Bacteria > Bacteroidota > Mucinivorans)
The steps and any description are KEGG's general ones. This genome's genes are matched to them by orthology.

## Reaction sequence 1 (genes listed for only part of it)
(1) Phosphoenolpyruvate + D-Erythrose 4-phosphate => 2-Dehydro-3-deoxy-D-arabino-heptonate 7-phosphate. Reaction R01826. No gene is listed for this step.
(2) 2-Dehydro-3-deoxy-D-arabino-heptonate 7-phosphate => 3-Dehydroquinate. 2-Dehydro-3-deoxy-D-arabino-heptonate 7-phosphate <=> 3-Dehydroquinate + Orthophosphate (R03083, EC 4.2.3.4). Catalysed by 3-dehydroquinate synthase: BN938_3043.
(3) 3-Dehydroquinate <=> 3-Dehydroshikimate. 3-Dehydroquinate <=> 3-Dehydroshikimate + H2O (R03084, EC 4.2.1.10). Catalysed by 3-dehydroquinate dehydratase II: BN938_0964.
(4) 3-Dehydroshikimate <=> Shikimate. Reaction R02413. No gene is listed for this step.
(5) Shikimate => Shikimate 3-phosphate. ATP + Shikimate <=> ADP + Shikimate 3-phosphate (R02412, EC 2.7.1.71). Catalysed by shikimate kinase: BN938_1917.
(6) Shikimate 3-phosphate <=> 5-O-(1-Carboxyvinyl)-3-phosphoshikimate. Phosphoenolpyruvate + Shikimate 3-phosphate <=> Orthophosphate + 5-O-(1-Carboxyvinyl)-3-phosphoshikimate (R03460, EC 2.5.1.19). Catalysed by 3-phosphoshikimate 1-carboxyvinyltransferase: BN938_2049.
(7) 5-O-(1-Carboxyvinyl)-3-phosphoshikimate => Chorismate. 5-O-(1-Carboxyvinyl)-3-phosphoshikimate <=> Chorismate + Orthophosphate (R01714, EC 4.2.3.5). Catalysed by chorismate synthase: BN938_1435.

## Reaction sequence 2
(1) Chorismate <=> Prephenate (R01715, EC 5.4.99.5). Catalysed by chorismate mutase: BN938_2886.
(2) Prephenate => Phenylpyruvate. Prephenate <=> Phenylpyruvate + H2O + CO2 (R01373, EC 4.2.1.51). Catalysed by prephenate dehydratase: BN938_2884.
(3) Phenylpyruvate <=> L-Phenylalanine. L-Phenylalanine + 2-Oxoglutarate <=> Phenylpyruvate + L-Glutamate (R00694, EC 2.6.1.1, 2.6.1.9). Catalysed by aspartate aminotransferase: BN938_2838; histidinol-phosphate aminotransferase: BN938_1489.

## Reaction sequence 3
(1) Chorismate <=> Prephenate. Reaction R01715 (BN938_2886), as in step 1 of reaction sequence 2.
(2) Prephenate <=> 3-(4-Hydroxyphenyl)pyruvate. Prephenate + NAD+ <=> 3-(4-Hydroxyphenyl)pyruvate + CO2 + NADH + H+ (R01728, EC 1.3.1.12). Catalysed by prephenate dehydrogenase: BN938_2885.
(3) 3-(4-Hydroxyphenyl)pyruvate <=> L-Tyrosine. L-Tyrosine + 2-Oxoglutarate <=> 3-(4-Hydroxyphenyl)pyruvate + L-Glutamate (R00734, EC 2.6.1.1, 2.6.1.9). Catalysed by aspartate aminotransferase: BN938_2838; histidinol-phosphate aminotransferase: BN938_1489.

## Further reactions
  Indoleglycerol phosphate <=> L-Tryptophan. L-Serine + Indoleglycerol phosphate <=> L-Tryptophan + D-Glyceraldehyde 3-phosphate + H2O (R02722, EC 4.2.1.20). Catalysed by tryptophan synthase beta chain: BN938_1186.
  L-Arogenate => L-Phenylalanine. L-Arogenate <=> L-Phenylalanine + H2O + CO2 (R00691, EC 4.2.1.51). Catalysed by prephenate dehydratase: BN938_2884.
  Indoleglycerol phosphate <=> Indole. Indoleglycerol phosphate <=> Indole + D-Glyceraldehyde 3-phosphate (R02340, EC 4.2.1.20). Catalysed by tryptophan synthase beta chain: BN938_1186.
  Indole => L-Tryptophan. L-Serine + Indole <=> L-Tryptophan + H2O (R00674, EC 4.2.1.20). Catalysed by tryptophan synthase beta chain: BN938_1186.

Name of this pathway: Phenylalanine, tyrosine and tryptophan biosynthesis - Mucinivorans hirudinis
KEGG pathway rbc00400
Class: Metabolism > Amino acid metabolism
